Organism: Aliiroseovarius sediminilitoris. Proteins placed by automatic annotation (unreviewed entries).

Sub-pathway: carbamoyl phosphate from L-arginine
Step 1 of 2: arginine deiminase (EC 3.5.3.6). Genes: arcA (SAMN05444851_1722, A0A1I0PKY6)
  L-arginine + H2O = L-citrulline + NH4(+) [RHEA:19597]

Pathway: L-arginine degradation via ADI pathway (amino-acid degradation) in Aliiroseovarius sediminilitoris.
